S-adenosyl-L-methionine biosynthesis in Candidatus Kinetoplastidibacterium kentomonadis

Class: Amino-acid biosynthesis. Proteins placed by automatic annotation (unreviewed entries).

Sub-pathway: S-adenosyl-L-methionine from L-methionine
Step 1 of 1: methionine adenosyltransferase (EC 2.5.1.6). Genes: metK (CKSOR_00648, A0A3S7JAR3)
  L-methionine + ATP + H2O = S-adenosyl-L-methionine + phosphate + diphosphate [RHEA:21080]
